L-leucine biosynthesis

Organism: Brassica oleracea var. oleracea
Source: Boleracea_oleraceaCyc enzyme list, placed on PMN pathways by enzyme name (computationally predicted pathway/genome database)

Identifier: LEUSYN-PWY
Pathway class: L-leucine Biosynthesis
Part of: superpathway of branched chain amino acid biosynthesis
Linked pathways: 3-methyl-2-oxobutanoate -> L-valine biosynthesis
Evidence in the reference record: experimental

Summary (from the reference record of this pathway):
All three branched-chain amino acids, leucine, isoleucine and valine, are essential amino acids, which human and animals must obtain from their diet. The biosynthesis pathways in plants are largely inferred from microbial pathways. Valine and leucine are both derived from pyruvate. Their biosynthesis shares the same initial steps. On the other hand, isoleucine is derived from threonine. However, the isoleucine biosynthesis pathway is almost parallel to valine biosynthesis, except for its first step which involves a threonine deaminase. These two pathways share four common enzymes, each enzyme has dual substrate specificity. Many steps in the branched-chain amino acid biosynthesis pathways are commercially significant targets for herbicides. They include threonine deaminase, acetolactate synthase, and ketol-acid reductoisomerase. This pathway occurs in plastids.

Steps:
1. acetyl-CoA + 3-methyl-2-oxobutanoate + H2O => (2S)-2-isopropylmalate + coenzyme A + H+ (EC 2.3.3.13; 2-ISOPROPYLMALATESYN-RXN)
   enzyme: 2-isopropylmalate synthase, encoded by Bo2g161100, Bo2g102060, Bo1g070670, Bo02722s010, Bo2g098780, Bo2g161080, Bo2g098770, Bo5g025510, Bo4g183080, Bo00751s090, Bo7g098000, Bo8g104370
2. (2S)-2-isopropylmalate <=> 2-isopropylmaleate + H2O (EC 4.2.1.33; 3-ISOPROPYLMALISOM-RXN)
   enzyme: (2S)-2-isopropylmalate hydro-lyase (2-isopropylmaleate-forming), encoded by Bo3g036360, Bo00805s020, Bo3g185370, Bo4g131050, Bo4g018580, Bo4g018590, Bo9g014950, Bo6g068270, Bo2g105260
3. 2-isopropylmaleate + H2O <=> (2R,3S)-3-isopropylmalate (EC 4.2.1.33; RXN-8991)
   enzyme: 3-isopropylmalate dehydratase, encoded by Bo3g036360, Bo00805s020, Bo3g185370, Bo4g131050, Bo4g018580, Bo4g018590, Bo9g014950, Bo6g068270, Bo2g105260
4. (2R,3S)-3-isopropylmalate + NAD+ => (2S)-2-isopropyl-3-oxosuccinate + NADH + H+ (EC 1.1.1.85; 3-ISOPROPYLMALDEHYDROG-RXN)
   enzyme: 3-isopropylmalate dehydrogenase, encoded by Bo6g124430, Bo2g095880, Bo2g011730, Bo2g095860, Bo2g095850
5. H+ + (2S)-2-isopropyl-3-oxosuccinate => 4-methyl-2-oxopentanoate + CO2 (RXN-7800; spontaneous)
6. L-glutamate + 4-methyl-2-oxopentanoate <=> L-leucine + 2-oxoglutarate (EC 2.6.1.6, 2.6.1.42; BRANCHED-CHAINAMINOTRANSFERLEU-RXN)
   enzyme: leucine transaminase, encoded by Bo8g110790, Bo9g064230, Bo8g059080, Bo5g010550, Bo5g113720, Bo2g068320, Bo5g010540, Bo4g041300, Bo6g112150, Bo3g178300, Bo3g073430, Bo1g151730, Bo1g080200, Bo6g020930, Bo2g052610, Bo2g052600, Bo7g093540, Bo8g078930, Bo3g074470

Genes (45): Bo2g161100, Bo2g102060, Bo1g070670, Bo02722s010, Bo2g098780, Bo2g161080, Bo2g098770, Bo5g025510, Bo4g183080, Bo00751s090, Bo7g098000, Bo8g104370, Bo3g036360, Bo00805s020, Bo3g185370, Bo4g131050, Bo4g018580, Bo4g018590, Bo9g014950, Bo6g068270, Bo2g105260, Bo6g124430, Bo2g095880, Bo2g011730, Bo2g095860, Bo2g095850, Bo8g110790, Bo9g064230, Bo8g059080, Bo5g010550, Bo5g113720, Bo2g068320, Bo5g010540, Bo4g041300, Bo6g112150, Bo3g178300, Bo3g073430, Bo1g151730, Bo1g080200, Bo6g020930, Bo2g052610, Bo2g052600, Bo7g093540, Bo8g078930, Bo3g074470
